Rivaroxaban (PW126595)

Organism: Homo sapiens
Category: Drug Action

Reactions among these elements:
1. Precursors of Prothrombin and coagulation factors VII, IX, ad X => Prothrombin and coagulation factors VII, IX and X; catalysed by Vitamin K-dependent gamma-carboxylase (GGCX)
2. Vitamin K1 2,3-epoxide => Reduced Vitamin K (phylloquinone); catalysed by Vitamin K epoxide reductase complex subunit 1 (VKORC1), Vitamin K-dependent gamma-carboxylase (GGCX)

Proteins:
Plasma kallikrein (KLKB1, P03952); Coagulation factor XII (F12, P00748); Collagen alpha-1(I) chain (COL1A1, P02452); Coagulation factor VII (F7, P08709); Tissue factor (F3, P13726); Coagulation factor XIII A chain (F13A1, P00488); Coagulation factor XIII B chain (F13B, P05160); Coagulation factor IX (F9, P00740); Prothrombin (F2, P00734); Coagulation factor VIII (F8, P00451); Coagulation factor V (F5, P12259); Coagulation factor X (F10, P00742); Fibrinogen alpha chain (FGA, P02671); Fibrinogen beta chain (FGB, P02675); Fibrinogen gamma chain (FGG, P02679); Vitamin K epoxide reductase complex subunit 1 (VKORC1, Q9BQB6); Vitamin K-dependent gamma-carboxylase (GGCX, P38435); Plasminogen (PLG, P00747)

Compounds and other labels in the diagram:
Calcium; Cortexolone; Precursors of Prothrombin and coagulation factors VII, IX, ad X; Prothrombin and coagulation factors VII, IX and X; Reduced Vitamin K (phylloquinone); Vitamin K1 2,3-epoxide

Description:
Rivaroxaban is a factor Xa inhibitor used to treat deep vein thrombosis (DVT) and pulmonary embolism (PE). May also be used as thrombosis prophylaxis in specific situations. Rivaroxaban is an anticoagulant and the first orally active direct factor Xa inhibitor. Rivaroxaban is indicated for the prevention of venous thromboembolic events (VTE) in patients who have undergone total hips replacements and total knee replacement surgery; prevention of stroke and systemic embolism in patients with nonvalvular atrial fibrillation; treatment of deep vein thrombosis (DVT) and pulmonary embolism (PE); to reduce risk of recurrent DVT and/or PE. Rivaroxaban is also indicated, in combination with aspirin, for reducing the risk of major cardiovascular events in patients with chronic coronary artery disease or peripheral artery disease. Its use is also not recommended in those with severe renal impairment. Rivaroxaban competitively inhibits free and clot bound factor Xa. Factor Xa is needed to activate prothrombin (factor II) to thrombin (factor IIa). Thrombin is a serine protease that is required to activate fibrinogen to fibrin, which is the loose meshwork that completes the clotting process.

References:
PMID 32491434, PMID 19372258, PMID 12787532